# Protein modification > phosphorylation > protein kinase (SCY1)

Organism: Citrus clementina
Source: MapMan bin assignment (PLAZA 5.0)

Genes assigned to this bin (1):
- LOC18049439 (SCY1-like protein 2)

Identifier: 18.4.15
Parent bin: Protein modification > phosphorylation
